# Cell division > DNA replication > preinitiation > helicase loading factor (CDC6)

Organism: Beta vulgaris subsp. vulgaris
Source: MapMan bin assignment (MapMan store resource 534)

Genes assigned to this bin (1):
- bv7_172450_whas

Identifier: 13.1.1.4
Parent bin: Cell division > DNA replication > preinitiation
